# Ascorbate and aldarate metabolism - Vreelandella alkaliphila
KEGG pathway halk00053
Organism: Vreelandella alkaliphila (Prokaryotes > Bacteria > other Gammaproteobacteria > Vreelandella)
Projected from a reference pathway through KEGG orthologs, so not all of it need apply to this organism.
Class: Metabolism > Carbohydrate metabolism

Reactions:
UDP-glucose => UDP-glucuronate. UDP-glucose + H2O + 2 NAD+ <=> UDP-glucuronate + 2 NADH + 2 H+ (R00286, EC 1.1.1.22). Catalysed by UDPglucose 6-dehydrogenase: CUU95_12520, CUU95_12580, CUU95_15275.
2,5-Dioxopentanoate <=> 2-Oxoglutarate. 2,5-Dioxopentanoate + NADP+ + H2O <=> 2-Oxoglutarate + NADPH + H+ (R00264, EC 1.2.1.26). Catalysed by 2,5-dioxopentanoate dehydrogenase: CUU95_10910.
